A KEGG organism pathway
Organism: Candidatus Methylomirabilis oxygeniifera (Prokaryotes > Bacteria > Bacteria incertae sedis > Methylomirabilis)
Genes are placed on KEGG's reference pathway by orthology. The organism may not use every step.

[Reaction sequence 1]
(1) L-Aspartate => 4-Phospho-L-aspartate. ATP + L-Aspartate <=> ADP + 4-Phospho-L-aspartate (R00480, EC 2.7.2.4). Catalysed by aspartate kinase: lysC (DAMO_1197).
(2) 4-Phospho-L-aspartate => L-Aspartate 4-semialdehyde. L-Aspartate 4-semialdehyde + Orthophosphate + NADP+ <=> 4-Phospho-L-aspartate + NADPH + H+ (R02291, EC 1.2.1.11). Catalysed by aspartate-semialdehyde dehydrogenase: asd (DAMO_1342).
(3) L-Aspartate 4-semialdehyde => (2S,4S)-4-Hydroxy-2,3,4,5-tetrahydrodipicolinate. L-Aspartate 4-semialdehyde + Pyruvate <=> (2S,4S)-4-Hydroxy-2,3,4,5-tetrahydrodipicolinate + H2O (R10147, EC 4.3.3.7). Catalysed by 4-hydroxy-tetrahydrodipicolinate synthase: dapA (DAMO_2316).
(4) (2S,4S)-4-Hydroxy-2,3,4,5-tetrahydrodipicolinate => 2,3,4,5-Tetrahydrodipicolinate. 2,3,4,5-Tetrahydrodipicolinate + NAD+ + H2O <=> (2S,4S)-4-Hydroxy-2,3,4,5-tetrahydrodipicolinate + NADH + H+ (R04198, EC 1.17.1.8). Catalysed by 4-hydroxy-tetrahydrodipicolinate reductase: dapB (DAMO_2315). Alternatively: 2,3,4,5-Tetrahydrodipicolinate + NADP+ + H2O <=> (2S,4S)-4-Hydroxy-2,3,4,5-tetrahydrodipicolinate + NADPH + H+ (R04199, EC 1.17.1.8). Catalysed by 4-hydroxy-tetrahydrodipicolinate reductase: dapB.
(5) 2,3,4,5-Tetrahydrodipicolinate <=> LL-2,6-Diaminoheptanedioate. LL-2,6-Diaminoheptanedioate + 2-Oxoglutarate <=> 2,3,4,5-Tetrahydrodipicolinate + L-Glutamate + H2O (R07613, EC 2.6.1.83). Catalysed by LL-diaminopimelate aminotransferase: DAMO_2313.
(6) LL-2,6-Diaminoheptanedioate <=> meso-2,6-Diaminoheptanedioate (R02735, EC 5.1.1.7). Catalysed by diaminopimelate epimerase: dapF (DAMO_2317).
(7) meso-2,6-Diaminoheptanedioate => L-Lysine. meso-2,6-Diaminoheptanedioate <=> L-Lysine + CO2 (R00451, EC 4.1.1.20). Catalysed by diaminopimelate decarboxylase: DAMO_0097, lysA (DAMO_2318).

[Further reactions]
  N-Succinyl-2-L-amino-6-oxoheptanedioate <=> N-Succinyl-LL-2,6-diaminoheptanedioate. N-Succinyl-LL-2,6-diaminoheptanedioate + 2-Oxoglutarate <=> N-Succinyl-2-L-amino-6-oxoheptanedioate + L-Glutamate (R04475, EC 2.6.1.17). Catalysed by acetylornithine/N-succinyldiaminopimelate aminotransferase: argD (DAMO_0074), argM (DAMO_0154).
  meso-2,6-Diaminoheptanedioate => UDP-N-acetylmuramoyl-L-alanyl-gamma-D-glutamyl-meso-2,6-diaminopimelate. ATP + UDP-N-acetylmuramoyl-L-alanyl-D-glutamate + meso-2,6-Diaminoheptanedioate <=> ADP + Orthophosphate + UDP-N-acetylmuramoyl-L-alanyl-gamma-D-glutamyl-meso-2,6-diaminopimelate (R02788, EC 6.3.2.13). Catalysed by UDP-N-acetylmuramoyl-L-alanyl-D-glutamate--2,6-diaminopimelate ligase: murE (DAMO_2304).
  UDP-N-acetylmuramoyl-L-alanyl-gamma-D-glutamyl-meso-2,6-diaminopimelate => UDP-N-acetylmuramoyl-L-alanyl-D-glutamyl-6-carboxy-L-lysyl-D-alanyl-D-alanine. ATP + UDP-N-acetylmuramoyl-L-alanyl-gamma-D-glutamyl-meso-2,6-diaminopimelate + D-Alanyl-D-alanine <=> ADP + Orthophosphate + UDP-N-acetylmuramoyl-L-alanyl-D-glutamyl-6-carboxy-L-lysyl-D-alanyl-D-alanine (R04617, EC 6.3.2.10). Catalysed by UDP-N-acetylmuramoyl-tripeptide--D-alanyl-D-alanine ligase: DAMO_2302.
  L-Homoserine <=> L-Aspartate 4-semialdehyde. L-Homoserine + NAD+ <=> L-Aspartate 4-semialdehyde + NADH + H+ (R01773, EC 1.1.1.3). Catalysed by homoserine dehydrogenase: hom (DAMO_0587).
  L-Homoserine <=> L-Aspartate 4-semialdehyde. L-Homoserine + NADP+ <=> L-Aspartate 4-semialdehyde + NADPH + H+ (R01775, EC 1.1.1.3). Catalysed by homoserine dehydrogenase: hom.

[Compounds on the reference map, across all species]
Acetyl-CoA; 2-Oxoglutarate; L-Lysine; L-Aspartate; L-Homoserine; 2-Oxoadipate; L-Aspartate 4-semialdehyde; N6-(L-1,3-Dicarboxypropyl)-L-lysine; LL-2,6-Diaminoheptanedioate; meso-2,6-Diaminoheptanedioate; L-2-Aminoadipate; (R)-2-Hydroxybutane-1,2,4-tricarboxylate; 4-Phospho-L-aspartate; L-2-Amino-6-oxoheptanedioate; 2,3,4,5-Tetrahydrodipicolinate; (Z)-But-1-ene-1,2,4-tricarboxylate; L-2-Aminoadipate 6-semialdehyde; N6-Acetyl-LL-2,6-diaminoheptanedioate; N-Succinyl-LL-2,6-diaminoheptanedioate; N-Succinyl-2-L-amino-6-oxoheptanedioate; UDP-N-acetylmuramoyl-L-alanyl-gamma-D-glutamyl-meso-2,6-diaminopimelate; UDP-N-acetylmuramoyl-L-alanyl-D-glutamyl-6-carboxy-L-lysyl-D-alanyl-D-alanine; alpha-Aminoadipoyl-S-acyl enzyme; N-Acetyl-L-2-amino-6-oxopimelate; L-2-Aminoadipate adenylate; Homoisocitrate; L-Pyrrolysine; LysW-gamma-L-alpha-aminoadipate; LysW-gamma-L-alpha-aminoadipyl 6-phosphate; LysW-gamma-L-alpha-aminoadipate 6-semialdehyde; LysW-gamma-L-lysine; (2S,4S)-4-Hydroxy-2,3,4,5-tetrahydrodipicolinate; (2R,3R)-3-Methylornithine; (2R,3R)-3-Methylornithinyl-N6-lysine; (2R,3R)-3-Methylglutamyl-5-semialdehyde-N6-lysine

Name of this pathway: Lysine biosynthesis - Candidatus Methylomirabilis oxygeniifera
KEGG pathway mox00300
Class: Metabolism > Amino acid metabolism

[Modules complete in this genome]
  Lysine biosynthesis, DAP aminotransferase pathway, aspartate => lysine (M00527)

[Related pathways]
  Glycolysis / Gluconeogenesis; Citrate cycle (TCA cycle); Alanine, aspartate and glutamate metabolism; Glycine, serine and threonine metabolism; Lysine degradation; Peptidoglycan biosynthesis; Pyruvate metabolism
